Cofactor and Prosthetic Group Biosynthesis in Limnoraphis robusta CS 951
Subsystem of EMBL GEMs Limnoraphis robusta CS 951, a genome-scale metabolic model of Limnoraphis robusta CS 951. It holds 109 reactions and 91 genes.
The model file names no subsystems; reactions are grouped by the subsystem or pathway that their identifiers have in BiGG, VMH, KEGG or MetaCyc, so a group may be only a fragment of its pathway.

1. 4-Hydroxy-L-threonine kinase (4HTHRK), EC 2.7.1
   4-Hydroxy-L-threonine + ATP → ADP + H+ + O-Phospho-4-hydroxy-L-threonine  (cytosol)

2. Pyridoxine 5'-phosphate synthase (PDX5PS)
   1-deoxy-D-xylulose 5-phosphate + Nicotinamide adenine dinucleotide + O-Phospho-4-hydroxy-L-threonine → CO2 + H+ + 2 H2O + Nicotinamide adenine dinucleotide - reduced + Pyridoxine 5'-phosphate + Phosphate  (cytosol)
   Genes: WP_046277690.1

3. Pyridoxine 5'-phosphate oxidase (PDX5POi), EC 1.4.3.5
   O2 + Pyridoxine 5'-phosphate → Hydrogen peroxide + Pyridoxal 5'-phosphate  (cytosol)
   Genes: WP_046277445.1

4. D-alanine transaminase (ALATA_D2)
   D-Alanine + Pyridoxal 5'-phosphate → Pyridoxamine 5'-phosphate + Pyruvate  (cytosol)

5. Pyridoxamine 5'-phosphate oxidase (PYAM5PO), EC 1.4.3.5
   H2O + O2 + Pyridoxamine 5'-phosphate → Hydrogen peroxide + Ammonium + Pyridoxal 5'-phosphate  (cytosol)
   Genes: WP_046277445.1

6. 1-deoxy-D-xylulose 5-phosphate synthase (DXPS), EC 2.2.1.7
   Glyceraldehyde 3-phosphate + H+ + Pyruvate → CO2 + 1-deoxy-D-xylulose 5-phosphate  (cytosol)
   Genes: WP_049558960.1

7. 1-deoxy-D-xylulose reductoisomerase (DXPRIi), EC 1.1.1.267
   1-deoxy-D-xylulose 5-phosphate + H+ + Nicotinamide adenine dinucleotide phosphate - reduced → 2-C-methyl-D-erythritol 4-phosphate + Nicotinamide adenine dinucleotide phosphate  (cytosol)
   Genes: WP_046276691.1

8. 2-C-methyl-D-erythritol 4-phosphate cytidylyltransferase (MEPCT), EC 2.7.7.60
   2-C-methyl-D-erythritol 4-phosphate + CTP + H+ → 4-(cytidine 5'-diphospho)-2-C-methyl-D-erythritol + Diphosphate  (cytosol)

9. 4-(cytidine 5'-diphospho)-2-C-methyl-D-erythritol kinase (CDPMEK), EC 2.7.1.148
   4-(cytidine 5'-diphospho)-2-C-methyl-D-erythritol + ATP → 2-phospho-4-(cytidine 5'-diphospho)-2-C-methyl-D-erythritol + ADP + H+  (cytosol)

10. 2-C-methyl-D-erythritol 2,4-cyclodiphosphate synthase (MECDPS), EC 4.6.1.12
   2-phospho-4-(cytidine 5'-diphospho)-2-C-methyl-D-erythritol → 2-C-methyl-D-erythritol 2,4-cyclodiphosphate + CMP  (cytosol)
   Genes: WP_046281783.1

11. Thiazole phosphate synthesis (THZPSN)
   ATP + L-Cysteine + 1-deoxy-D-xylulose 5-phosphate + L-Tyrosine → 4-Methyl-5-(2-phosphoethyl)-thiazole + L-Alanine + AMP + CO2 + H+ + H2O + Diphosphate + 4-Hydroxy-benzyl alcohol  (cytosol)
   Genes: WP_046279065.1 or WP_046280255.1

12. Thiamine-phosphate diphosphorylase (TMPPP), EC 2.5.1.3
   2-Methyl-4-amino-5-hydroxymethylpyrimidine diphosphate + 4-Methyl-5-(2-phosphoethyl)-thiazole + H+ → Diphosphate + Thiamin monophosphate  (cytosol)
   Genes: WP_046279066.1 or WP_049559710.1

13. Thiamine-phosphate kinase (TMPK), EC 2.7.4.16
   ATP + Thiamin monophosphate → ADP + Thiamine diphosphate  (cytosol)
   Genes: WP_046281148.1

14. 2-oxoglutarate decarboxylase (OXGDC2), EC 4.1.1.71
   2-Oxoglutarate + H+ + Thiamine diphosphate → CO2 + Succinate semialdehyde-thiamin diphosphate anion  (cytosol)
   Genes: WP_046278491.1

15. 2-succinyl-6-hydroxy-2,4-cyclohexadiene 1-carboxylate synthase (SHCHCS2)
   Isochorismate + Succinate semialdehyde-thiamin diphosphate anion → 2-Succinyl-6-hydroxy-2,4-cyclohexadiene-1-carboxylate + Pyruvate + Thiamine diphosphate  (cytosol)
   Genes: WP_046278491.1

16. O-succinylbenzoate-CoA synthase (SUCBZS), EC 4.2.1.113
   2-Succinyl-6-hydroxy-2,4-cyclohexadiene-1-carboxylate → H2O + O-Succinylbenzoate  (cytosol)
   Genes: WP_046276584.1

17. O-succinylbenzoate-CoA ligase (SUCBZL), EC 6.2.1.26
   ATP + Coenzyme A + O-Succinylbenzoate → AMP + Diphosphate + O-Succinylbenzoyl-CoA  (cytosol)
   Genes: WP_046276604.1

18. Naphthoate synthase (NPHS), EC 4.1.3.36
   O-Succinylbenzoyl-CoA → Coenzyme A + 1,4-Dihydroxy-2-naphthoate  (cytosol)
   Genes: WP_046278497.1

19. 1,4-dihydroxy-2-naphthoate octaprenyltransferase (DHNAOT)
   1,4-Dihydroxy-2-naphthoate + All-trans-Octaprenyl diphosphate → 2-Demethylmenaquinone 8 + CO2 + H+ + Diphosphate  (cytosol)

20. S-adenosylmethione:2-demethylmenaquinone methyltransferase (AMMQT8_2)
   2-Demethylmenaquinone 8 + S-Adenosyl-L-methionine → S-Adenosyl-L-homocysteine + H+ + Menaquinone 8  (cytosol)
   Genes: WP_046277897.1

21. L-aspartate oxidase (ASPO4)
   L-Aspartate + Menaquinone 8 → H+ + Iminoaspartate + Menaquinol 8  (cytosol)
   Genes: WP_046279736.1

22. Quinolinate synthase (QULNS), EC 2.5.1.72
   Dihydroxyacetone phosphate + Iminoaspartate → 2 H2O + Phosphate + Quinolinate  (cytosol)
   Genes: WP_046279727.1

23. Nicotinate-nucleotide diphosphorylase (carboxylating) (NNDPR), EC 2.4.2.19
   2 H+ + 5-Phospho-alpha-D-ribose 1-diphosphate + Quinolinate → CO2 + Nicotinate D-ribonucleotide + Diphosphate  (cytosol)
   Genes: WP_046278882.1

24. Acidphosphatase (THMDP), EC 3.1.3.2
   2 H2O + Thiamine diphosphate → H+ + 2 Phosphate + Thiamin  (cytosol)

25. 5-amino-6-(5-phosphoribosylamino)uracil reductase (APRAUR), EC 1.1.1.193
   5-Amino-6-(5'-phosphoribosylamino)uracil + H+ + Nicotinamide adenine dinucleotide phosphate - reduced → 5-Amino-6-(5'-phosphoribitylamino)uracil + Nicotinamide adenine dinucleotide phosphate  (cytosol)
   Genes: WP_046280111.1

26. Pyrimidine phosphatase (PMDPHT), EC 3.1.3.-
   5-Amino-6-(5'-phosphoribitylamino)uracil + H2O → 4-(1-D-Ribitylamino)-5-aminouracil + Phosphate  (cytosol)

27. Riboflavin synthase (RBFSa), EC 2.5.1.78
   4-(1-D-Ribitylamino)-5-aminouracil + 3,4-dihydroxy-2-butanone 4-phosphate → 6,7-Dimethyl-8-(1-D-ribityl)lumazine + 2 H2O + Phosphate  (cytosol)
   Genes: WP_046279454.1

28. Riboflavin synthase (RBFSb), EC 2.5.1.9
   2 6,7-Dimethyl-8-(1-D-ribityl)lumazine → 4-(1-D-Ribitylamino)-5-aminouracil + Riboflavin  (cytosol)
   Genes: WP_046278483.1

29. Flavin reductase (NAD) (FLVRx), EC 1.5.1.41
   H+ + Nicotinamide adenine dinucleotide - reduced + Riboflavin → Nicotinamide adenine dinucleotide + Reduced riboflavin  (cytosol)
   Genes: WP_046282414.1

30. Riboflavin kinase (RBFK), EC 2.7.1.26
   ATP + Riboflavin → ADP + FMN + H+  (cytosol)
   Genes: WP_046280130.1 or WP_046281553.1

31. FMN adenylyltransferase (FMNAT), EC 2.7.7.2
   ATP + FMN + H+ → Flavin adenine dinucleotide oxidized + Diphosphate  (cytosol)
   Genes: WP_046281553.1

32. FMN reductase (FMNRx), EC 1.5.1.42
   FMN + H+ + Nicotinamide adenine dinucleotide - reduced → Reduced FMN + Nicotinamide adenine dinucleotide  (cytosol)
   Genes: WP_046280790.1

33. Aspartate 1-decarboxylase (ASP1DC), EC 4.1.1.15
   L-Aspartate + H+ → Beta-Alanine + CO2  (cytosol)
   Genes: WP_046279800.1 or WP_049561725.1

34. Pantothenate synthase (PANTS), EC 6.3.2.1
   Beta-Alanine + ATP + (R)-Pantoate → AMP + H+ + (R)-Pantothenate + Diphosphate  (cytosol)
   Genes: WP_046278500.1

35. Pantothenate kinase (PNTK), EC 2.7.1.33
   ATP + (R)-Pantothenate → D-4'-Phosphopantothenate + ADP + H+  (cytosol)
   Genes: WP_046278371.1

36. L-aspartate oxidase (ASPO3)
   L-Aspartate + Ubiquinone-8 → H+ + Iminoaspartate + Ubiquinol-8  (cytosol)
   Genes: WP_046279736.1

37. L-aspartate oxidase (ASPO5), EC 1.5.99
   L-Aspartate + Fumarate → H+ + Iminoaspartate + Succinate  (cytosol)
   Genes: WP_046279736.1

38. L-aspartate oxidase (ASPO6), EC 1.4.3.16
   L-Aspartate + O2 → H+ + Hydrogen peroxide + Iminoaspartate  (cytosol)
   Genes: WP_046279736.1

39. Biotin synthase (BTS3r), EC 2.8.1.6
   Dethiobiotin + 2 Sulfur ⇌ Biotin + Hydrogen sulfide  (cytosol)

40. Biotin synthase (BTS4), EC 2.8.1.6
   S-Adenosyl-L-methionine + Dethiobiotin + Sulfur → Biotin + 5'-Deoxyadenosine + H+ + L-Methionine  (cytosol)
   Genes: WP_046277640.1

41. 5'-deoxyadenosine nuclosidase (5DOAN)
   5'-Deoxyadenosine + H2O → 5'-deoxyribose + Adenine  (cytosol)

42. 3,4-Dihydroxy-2-butanone-4-phosphate synthase (DB4PS), EC 4.1.99.12
   D-Ribulose 5-phosphate → 3,4-dihydroxy-2-butanone 4-phosphate + Formate + H+  (cytosol)
   Genes: WP_046281411.1

43. 2,3-dihydroxybenzoylserine hydrolase (DHBSH)
   2,3-dihydroxybenzoylserine + H2O → 2,3-Dihydroxybenzoate + L-Serine  (cytosol)

44. 2,3-dihydroxybenzoate adenylate synthase (DHBS), EC 2.7.7.58
   2,3-Dihydroxybenzoate + ATP + H+ → (2,3-Dihydroxybenzoyl)adenylate + Diphosphate  (cytosol)

45. Enterochelin synthase (ENTCS_1)
   3 (2,3-Dihydroxybenzoyl)adenylate + 3 L-seryl-AMP → 6 AMP + Enterochelin + 6 H+  (cytosol)

46. (L-seryl)adenylate synthase (SERASr)
   ATP + H+ + L-Serine ⇌ Diphosphate + L-seryl-AMP  (cytosol)
   Genes: WP_046278145.1

47. Dihydrofolate synthase (DHFS), EC 6.3.2.17
   ATP + Dihydropteroate + L-Glutamate → ADP + 7,8-Dihydrofolate + H+ + Phosphate  (cytosol)
   Genes: WP_046278031.1

48. Dihydrofolate reductase (DHFR), EC 1.5.1.3
   7,8-Dihydrofolate + H+ + Nicotinamide adenine dinucleotide phosphate - reduced ⇌ Nicotinamide adenine dinucleotide phosphate + 5,6,7,8-Tetrahydrofolate  (cytosol)

49. 1-hydroxy-2-methyl-2-(E)-butenyl 4-diphosphate reductase (dmpp) (DMPPS), EC 1.17.1.2
   H+ + 1-hydroxy-2-methyl-2-(E)-butenyl 4-diphosphate + Nicotinamide adenine dinucleotide - reduced → Dimethylallyl diphosphate + H2O + Nicotinamide adenine dinucleotide  (cytosol)
   Genes: WP_049560832.1

50. Dimethylallyltranstransferase (DMATT), EC 2.5.1.1
   Dimethylallyl diphosphate + Isopentenyl diphosphate → Geranyl diphosphate + Diphosphate  (cytosol)
   Genes: WP_046279743.1 or WP_046280615.1

51. Geranyltranstransferase (GRTT), EC 2.5.1.10
   Geranyl diphosphate + Isopentenyl diphosphate → Farnesyl diphosphate + Diphosphate  (cytosol)
   Genes: WP_046277865.1 or WP_046279743.1

52. Heme O synthase (HEMEOS), EC 2.5.1.-
   Farnesyl diphosphate + H2O + Protoheme → Heme O + Diphosphate  (cytosol)
   Genes: WP_046278569.1

53. Octaprenyl pyrophosphate synthase (OCTDPS), EC 2.5.1.90
   Farnesyl diphosphate + 5 Isopentenyl diphosphate → All-trans-Octaprenyl diphosphate + 5 Diphosphate  (cytosol)
   Genes: WP_046279743.1

54. Hydroxybenzoate octaprenyltransferase (HBZOPT), EC 2.5.1.39
   4-Hydroxybenzoate + All-trans-Octaprenyl diphosphate → 3-Octaprenyl-4-hydroxybenzoate + Diphosphate  (cytosol)
   Genes: WP_046277656.1

55. Octaprenyl-hydroxybenzoate decarboxylase (OPHBDC), EC 4.1.1.98
   3-Octaprenyl-4-hydroxybenzoate + H+ → 2-Octaprenylphenol + CO2  (cytosol)
   Genes: WP_046277143.1

56. 2-Octaprenylphenol hydroxylase (OPHHX)
   2-Octaprenylphenol + 0.5 O2 → 2-Octaprenyl-6-hydroxyphenol  (cytosol)
   Genes: WP_046280602.1

57. Isopentenyl-diphosphate D-isomerase (IPDDI), EC 5.3.3.2
   Isopentenyl diphosphate ⇌ Dimethylallyl diphosphate  (cytosol)
   Genes: WP_046281558.1

58. GDP diphosphokinase (GDPDPK), EC 2.7.6.5
   ATP + GDP → AMP + H+ + Guanosine 3',5'-bis(diphosphate)  (cytosol)
   Genes: WP_046281545.1

59. Guanosine-3',5'-bis(diphosphate) 3'-diphosphatase (PPGPPDP), EC 3.1.7.2
   H2O + Guanosine 3',5'-bis(diphosphate) → GDP + Diphosphate  (cytosol)
   Genes: WP_046278802.1

60. Gamma-glutamylcysteine synthetase (GLUCYS), EC 6.3.2.2
   ATP + L-Cysteine + L-Glutamate → ADP + Gamma-L-Glutamyl-L-cysteine + H+ + Phosphate  (cytosol)

61. Glutathione synthetase (GTHS), EC 6.3.2.3
   ATP + Gamma-L-Glutamyl-L-cysteine + Glycine → ADP + Reduced glutathione + H+ + Phosphate  (cytosol)
   Genes: WP_046278305.1

62. Formaldehyde glutathione ligase (spontaneous) (FALGTHLs), EC 4.4.1.22
   Formaldehyde + Reduced glutathione ⇌ Hydroxymethylglutathione  (cytosol)
   Genes: none (spontaneous)

63. Formaldehyde dehydrogenase (FALDH2), EC 1.1.1, 1.1.1.284
   Hydroxymethylglutathione + Nicotinamide adenine dinucleotide ⇌ S-Formylglutathione + H+ + Nicotinamide adenine dinucleotide - reduced  (cytosol)
   Genes: WP_046279124.1

64. S-Formylglutathione hydralase (SFGTHi), EC 3.1.2.12
   S-Formylglutathione + H2O → Formate + Reduced glutathione + H+  (cytosol)
   Genes: WP_046282214.1

65. Glutathione oxidoreductase (GTHOr), EC 1.8.1.7
   Oxidized glutathione + H+ + Nicotinamide adenine dinucleotide phosphate - reduced ⇌ 2 Reduced glutathione + Nicotinamide adenine dinucleotide phosphate  (cytosol)
   Genes: WP_046277123.1 or WP_046280021.1

66. Glutathione hydralase (periplasmic) (GTHRDHpp), EC 3.4.19, 3.4.19.13
   Reduced glutathione + H2O → Cys-Gly + L-Glutamate  (periplasm)
   Genes: WP_082172433.1

67. GTP cyclohydrolase I (GTPCI), EC 3.5.4.16
   GTP + H2O → 2-Amino-4-hydroxy-6-(erythro-1,2,3-trihydroxypropyl)dihydropteridine triphosphate + Formate + H+  (cytosol)
   Genes: WP_046276687.1 or WP_046278562.1

68. Dihydroneopterin triphosphate pyrophosphatase (DNTPPA), EC 3.6.1.67
   2-Amino-4-hydroxy-6-(erythro-1,2,3-trihydroxypropyl)dihydropteridine triphosphate + H2O → Dihydroneopterin monophosphate + H+ + Diphosphate  (cytosol)
   Genes: WP_046280436.1 or WP_046281815.1

69. Dihydroneopterin monophosphate dephosphorylase (DNMPPA), EC 3.6.1.-
   Dihydroneopterin monophosphate + H2O → Dihydroneopterin + Phosphate  (cytosol)
   Genes: WP_046278442.1 or WP_046280436.1

70. GTP diphosphokinase (GTPDPK), EC 2.7.6.5
   ATP + GTP → AMP + Guanosine 3'-diphosphate 5'-triphosphate + H+  (cytosol)
   Genes: WP_046278802.1 or WP_046281545.1

71. Guanosine-5'-triphosphate,3'-diphosphate diphosphatase (GTPDPDP), EC 3.6.1.40
   Guanosine 3'-diphosphate 5'-triphosphate + H2O → H+ + Phosphate + Guanosine 3',5'-bis(diphosphate)  (cytosol)
   Genes: WP_049559755.1

72. Hydroxyethylthiazole kinase (HETZK), EC 2.7.1.50
   4-Methyl-5-(2-hydroxyethyl)-thiazole + ATP → 4-Methyl-5-(2-phosphoethyl)-thiazole + ADP + H+  (cytosol)

73. Hydroxymethylpyrimidine kinase (ATP) (HMPK1), EC 2.7.1.49
   4-Amino-5-hydroxymethyl-2-methylpyrimidine + ATP → 4-Amino-2-methyl-5-phosphomethylpyrimidine + ADP + H+  (cytosol)
   Genes: WP_049559710.1

74. Phosphomethylpyrimidine kinase (PMPK), EC 2.7.4.7
   4-Amino-2-methyl-5-phosphomethylpyrimidine + ATP → 2-Methyl-4-amino-5-hydroxymethylpyrimidine diphosphate + ADP  (cytosol)
   Genes: WP_049559710.1

75. Isochorismate synthase (ICHORS), EC 5.4.4.2
   Chorismate ⇌ Isochorismate  (cytosol)

76. 1-hydroxy-2-methyl-2-(E)-butenyl 4-diphosphate reductase (ipdp) (IPDPS), EC 1.17.1.2
   H+ + 1-hydroxy-2-methyl-2-(E)-butenyl 4-diphosphate + Nicotinamide adenine dinucleotide - reduced → H2O + Isopentenyl diphosphate + Nicotinamide adenine dinucleotide  (cytosol)
   Genes: WP_049560832.1

77. Lipoyl(octanoyl) transferase (LIPOCT)
   H+ + Octanoyl-ACP (n-C8:0ACP) → Acyl carrier protein + Octanoate (protein bound)  (cytosol)
   Genes: WP_046280478.1

78. Lipoate synthase (LIPOS)
   [4Fe-4S] iron-sulfur cluster + 2 S-Adenosyl-L-methionine + H+ + Nicotinamide adenine dinucleotide + Octanoate (protein bound) → [2Fe-2S] iron-sulfur cluster + 2 5'-Deoxyadenosine + 2 Fe2+ + Lipoate (protein bound) + 2 L-Methionine + Nicotinamide adenine dinucleotide - reduced  (cytosol)
   Genes: WP_046276665.1

79. Biotin synthase (BTS5)
   [2Fe-2S] iron-sulfur cluster + S-Adenosyl-L-methionine + Dethiobiotin → [2Fe-1S] desulfurated iron-sulfur cluster + Biotin + 5'-Deoxyadenosine + H+ + L-Methionine  (cytosol)

80. ISC [2Fe-2S] regeneration (I2FE2SR)
   [2Fe-1S] desulfurated iron-sulfur cluster + IscS with bound sulfur + IscU scaffold protein → 4 H+ + IscS sulfur acceptor protein + IscU with bound [2Fe-2S] cluster  (cytosol)
   Genes: (WP_046276697.1 and WP_046280728.1) or (WP_046276697.1 and WP_046280913.1)

81. ISC Cysteine desulfuration (ICYSDS)
   L-Cysteine + IscS sulfur acceptor protein → L-Alanine + IscS with bound sulfur  (cytosol)
   Genes: WP_046279478.1 or WP_046280728.1 or WP_046280913.1

82. ISC [2Fe-2S] Synthesis II (I2FE2SS2)
   Flavin adenine dinucleotide reduced + 2 Fe2+ + 2 IscS with bound sulfur + IscU with bound [2Fe-2S] cluster → Flavin adenine dinucleotide oxidized + 6 H+ + 2 IscS sulfur acceptor protein + IscU with two bound [2Fe-2S] clusters  (cytosol)
   Genes: (WP_046276697.1 and WP_046280728.1) or (WP_046276697.1 and WP_046280913.1)

83. ISC [4Fe-4S] Reduction (I4FE4SR)
   Flavin adenine dinucleotide reduced + 2 H+ + IscU with two bound [2Fe-2S] clusters → Flavin adenine dinucleotide oxidized + IscU with bound [4Fe-4S] cluster  (cytosol)
   Genes: (WP_046276697.1 and WP_046280728.1) or (WP_046276697.1 and WP_046280913.1)

84. ISC [4Fe-4S] Transfer (I4FE4ST)
   4 H+ + IscU with bound [4Fe-4S] cluster → [4Fe-4S] iron-sulfur cluster + IscU scaffold protein  (cytosol)
   Genes: (WP_046276697.1 and WP_046280728.1) or (WP_046276697.1 and WP_046280913.1)

85. ISC [2Fe-2S] Transfer (I2FE2ST)
   4 H+ + IscU with bound [2Fe-2S] cluster → [2Fe-2S] iron-sulfur cluster + IscU scaffold protein  (cytosol)
   Genes: (WP_046276697.1 and WP_046280728.1) or (WP_046276697.1 and WP_046280913.1)

86. SUF [2Fe-2S] regeneration (S2FE2SR)
   [2Fe-1S] desulfurated iron-sulfur cluster + ATP + H2O + SufBCD scaffold complex + SufSE with bound sulfur → ADP + 5 H+ + Phosphate + SufBCD with bound [2Fe-2S] cluster + SufSE sulfur acceptor complex  (cytosol)
   Genes: (WP_046279253.1 and WP_046279682.1 and WP_046280382.1 and WP_046280383.1 and WP_046280384.1) or (WP_046279682.1 and WP_046280382.1 and WP_046280383.1 and WP_046280384.1 and WP_046281584.1)

87. SUF [2Fe-2S] Transfer (S2FE2ST)
   4 H+ + SufBCD with bound [2Fe-2S] cluster → [2Fe-2S] iron-sulfur cluster + SufBCD scaffold complex  (cytosol)

88. SUF Cysteine desulfuration (SCYSDS)
   L-Cysteine + SufSE sulfur acceptor complex → L-Alanine + SufSE with bound sulfur  (cytosol)
   Genes: (WP_046279253.1 and WP_046279682.1) or (WP_046279682.1 and WP_046281584.1)

89. Ferrochelatase (FCLT), EC 4.99.1.1
   Fe2+ + Protoporphyrin → 2 H+ + Protoheme  (cytosol)
   Genes: WP_046276987.1

90. 3-methyl-2-oxobutanoate hydroxymethyltransferase (MOHMT), EC 2.1.2.11
   3-Methyl-2-oxobutanoate + H2O + 5,10-Methylenetetrahydrofolate → 2-Dehydropantoate + 5,6,7,8-Tetrahydrofolate  (cytosol)
   Genes: WP_046277541.1

91. 2-dehydropantoate 2-reductase (DPR), EC 1.1.1.169
   2-Dehydropantoate + H+ + Nicotinamide adenine dinucleotide phosphate - reduced → Nicotinamide adenine dinucleotide phosphate + (R)-Pantoate  (cytosol)
   Genes: WP_046276582.1 or WP_046281897.1

92. NAD diphosphatase (NADDP), EC 3.6.1.9
   H2O + Nicotinamide adenine dinucleotide → AMP + 2 H+ + NMN  (cytosol)
   Genes: WP_063847372.1

93. NAD kinase (NADK), EC 2.7.1.23
   ATP + Nicotinamide adenine dinucleotide → ADP + H+ + Nicotinamide adenine dinucleotide phosphate  (cytosol)
   Genes: WP_046278983.1 or WP_046282240.1

94. Nmn hydrolysis (NMNR), EC 3.1.3.5
   H2O + NMN → Phosphate + N Ribosylnicotinamide C11H15N2O5  (extracellular space)
   Genes: WP_046279804.1

95. Nicotinamidase (NNAM), EC 3.5.1.19
   H2O + Nicotinamide → Nicotinate + Ammonium  (cytosol)
   Genes: WP_046281648.1

96. Nicotinic acid mononucleotide pyrophosphorylase (NAMNPP), EC 6.3.4.21
   ATP + H2O + Nicotinate + 5-Phospho-alpha-D-ribose 1-diphosphate → ADP + Nicotinate D-ribonucleotide + Phosphate + Diphosphate  (cytosol)
   Genes: WP_049558945.1

97. Phosphopantothenoylcysteine decarboxylase (PPCDC), EC 4.1.1.36
   N-((R)-4-Phosphopantothenoyl)-L-cysteine + H+ → CO2 + Pantetheine 4'-phosphate  (cytosol)
   Genes: WP_046277047.1

98. Pantetheine-phosphate adenylyltransferase (PTPATi), EC 2.7.7.3
   ATP + H+ + Pantetheine 4'-phosphate → Dephospho-CoA + Diphosphate  (cytosol)
   Genes: WP_046281285.1

99. Dephospho-CoA kinase (DPCOAK), EC 2.7.1.24
   ATP + Dephospho-CoA → ADP + Coenzyme A + H+  (cytosol)
   Genes: WP_046278451.1

100. Ribosylnicotinamide kinase (RNMK), EC 2.7.1.22
   ATP + N Ribosylnicotinamide C11H15N2O5 → ADP + H+ + NMN  (cytosol)
   Genes: WP_046280933.1

101. Coproporphyrinogen oxidase (O2 required) (CPPPGO), EC 1.3.3.3
   Coproporphyrinogen III + 2 H+ + O2 → 2 CO2 + 2 H2O + Protoporphyrinogen IX  (cytosol)
   Genes: WP_046277677.1

102. Protoporphyrinogen oxidase (aerobic) (PPPGO), EC 1.3.3.4
   1.5 O2 + Protoporphyrinogen IX → 3 H2O + Protoporphyrin  (cytosol)
   Genes: WP_046277736.1

103. Glutamate-1-semialdehyde aminotransferase (G1SAT), EC 5.4.3.8
   L-Glutamate 1-semialdehyde ⇌ 5-Amino-4-oxopentanoate  (cytosol)
   Genes: WP_046276762.1

104. Porphobilinogen synthase (PPBNGS), EC 4.2.1.24
   2 5-Amino-4-oxopentanoate → H+ + 2 H2O + Porphobilinogen  (cytosol)
   Genes: WP_046280158.1

105. Hydroxymethylbilane synthase (HMBS), EC 4.3.1.8
   H2O + 4 Porphobilinogen → Hydroxymethylbilane + 4 Ammonium  (cytosol)
   Genes: WP_046278591.1

106. Uroporphyrinogen-III synthase (UPP3S), EC 4.2.1.75
   Hydroxymethylbilane → H2O + Uroporphyrinogen III  (cytosol)
   Genes: WP_046276613.1

107. Uroporphyrinogen decarboxylase (uroporphyrinogen III) (UPPDC1), EC 4.1.1.37
   4 H+ + Uroporphyrinogen III → 4 CO2 + Coproporphyrinogen III  (cytosol)
   Genes: WP_046281627.1

108. Glutamyl-tRNA reductase (GLUTRR), EC 1.2.1.70
   L-Glutamyl-tRNA(Glu) + H+ + Nicotinamide adenine dinucleotide phosphate - reduced → L-Glutamate 1-semialdehyde + Nicotinamide adenine dinucleotide phosphate + TRNA (Glu)  (cytosol)
   Genes: WP_046281765.1

109. Glutamyl-tRNA synthetase (GLUTRS), EC 6.1.1.24
   ATP + L-Glutamate + TRNA (Glu) → AMP + L-Glutamyl-tRNA(Glu) + Diphosphate  (cytosol)
   Genes: WP_046281589.1

Genes: WP_046277897.1, WP_046280111.1, WP_046279800.1, WP_049561725.1, WP_046279736.1, WP_046277640.1, WP_046277677.1, WP_046281411.1, WP_046278031.1, WP_046279743.1, WP_046280615.1, WP_049560832.1, WP_046278442.1, WP_046280436.1, WP_046281815.1, WP_046278451.1, WP_046276582.1, WP_046281897.1, WP_046276691.1, WP_049558960.1, WP_046279124.1, WP_046276987.1, WP_046282414.1, WP_046281553.1, WP_046280790.1, WP_046276762.1, WP_046281545.1, WP_046281765.1, WP_046281589.1, WP_046277865.1, WP_046277123.1, WP_046280021.1, WP_082172433.1, WP_046278305.1, WP_046276687.1, WP_046278562.1, WP_049559755.1, WP_046278802.1, WP_046277656.1, WP_046278569.1, WP_046278591.1, WP_049559710.1, WP_046276697.1, WP_046280728.1, WP_046280913.1, WP_046279478.1, WP_046281558.1, WP_046280478.1, WP_046276665.1, WP_046281783.1, WP_046277541.1, WP_063847372.1, WP_046278983.1, WP_046282240.1, WP_049558945.1, WP_046279804.1, WP_046281648.1, WP_046278882.1, WP_046278497.1, WP_046277143.1, WP_046280602.1, WP_046278491.1, WP_046278500.1, WP_046277445.1, WP_046277690.1, WP_046278371.1, WP_046280158.1, WP_046277047.1, WP_046277736.1, WP_046281285.1, WP_046279727.1, WP_046280130.1, WP_046279454.1, WP_046278483.1, WP_046280933.1, WP_046279253.1, WP_046279682.1, WP_046280382.1, WP_046280383.1, WP_046280384.1, WP_046281584.1, WP_046278145.1, WP_046282214.1, WP_046276604.1, WP_046276584.1, WP_046279065.1, WP_046280255.1, WP_046281148.1, WP_046279066.1, WP_046276613.1, WP_046281627.1